Phosphotransferase system (PTS) - Candidatus Blochmanniella vafra
KEGG pathway bva02060
Organism: Candidatus Blochmanniella vafra (Prokaryotes > Bacteria > Enterobacteria > Blochmanniella)
The steps and any description are KEGG's general ones. This genome's genes are matched to them by orthology.
Class: Environmental Information Processing > Membrane transport

Interactions and regulation (reference wiring, genes placed by orthology)
ptsI activates ptsH by phosphorylation.
ptsH activates the complex of manZ + manY + manX by phosphorylation.
The complex of manZ + manY + manX is linked to D-Mannose 6-phosphate (relation type not given).
D-Mannose is linked to the complex of manZ + manY + manX (relation type not given).

Genes
ptsI (BVAF_510): phosphoenolpyruvate-protein phosphotransferase [K08483; EC 2.7.3.9]
ptsH (BVAF_509): phosphocarrier protein HPr [K02784]
manX (BVAF_446): PTS system mannose-specific EIIAB component [K02794; EC 2.7.1.191]
manY (BVAF_447): Mannose permease IIC component [K02795]
manZ (BVAF_448): mannose permease IID component [K02796]
